A KEGG organism pathway
Organism: Caldisericum exile (Prokaryotes > Bacteria > Caldisericota > Caldisericum)
Projected from a reference pathway through KEGG orthologs, so not all of it need apply to this organism.

Reactions
  sn-Glycero-3-phosphocholine => sn-Glycerol 3-phosphate + Choline. sn-Glycero-3-phosphocholine + H2O <=> Choline + sn-Glycerol 3-phosphate (R01030, EC 3.1.4.46). Catalysed by glycerophosphoryl diester phosphodiesterase: CSE_05270.
  1-Acyl-sn-glycerol 3-phosphate => Phosphatidate. Phosphatidate + CoA <=> 1-Acyl-sn-glycerol 3-phosphate + Acyl-CoA (R02241, EC 2.3.1.51). Catalysed by 1-acyl-sn-glycerol-3-phosphate acyltransferase: plsC (CSE_04390).
  sn-Glycerol 3-phosphate <=> Glycerone phosphate. sn-Glycerol 3-phosphate + FAD <=> Glycerone phosphate + FADH2 (R00848, EC 1.1.5.3). Catalysed by glycerol-3-phosphate dehydrogenase: CSE_14390.
  sn-Glycerol 3-phosphate => 1-Acyl-sn-glycerol 3-phosphate. Acyl phosphate + sn-Glycerol 3-phosphate <=> 1-Acyl-sn-glycerol 3-phosphate + Orthophosphate (R12241, EC 2.3.1.275). Catalysed by acyl phosphate:glycerol-3-phosphate acyltransferase: CSE_05160, CSE_07820, plsY (CSE_11020), CSE_13530, CSE_14290, CSE_14460.
  sn-Glycero-3-phosphoethanolamine => Ethanolamine + sn-Glycerol 3-phosphate. sn-Glycero-3-phosphoethanolamine + H2O <=> Ethanolamine + sn-Glycerol 3-phosphate (R01470, EC 3.1.4.46). Catalysed by glycerophosphoryl diester phosphodiesterase: CSE_05270.

This pathway is Glycerophospholipid metabolism - Caldisericum exile.
KEGG pathway cex00564
Class: Metabolism > Lipid metabolism
